# Fam110a
Organism: Mus musculus (translated from human by orthology)
Evidence: text mining, prediction, high-throughput screens or automatic expansion of pathway diagrams; not curated as such by hand
Identifier: Q8R184
Protein name: Protein FAM110A

Text-mined or predicted regulation:
Transcription factors without a cited paper, each regulates transcription of Fam110a: Cebpa [ARACNe-GTEx, PAZAR, DoRothEA confidence D]; Ctcf, E2f4, Esr1, Ets1, Fos, Foxa1, Gata3, Stat1, Tfap2c [PAZAR, DoRothEA confidence D]; Foxm1 [ARACNe-GTEx, ReMap, DoRothEA confidence C]; Gata2 [ENCODE-proximal, PAZAR, DoRothEA confidence D]; Tp63, Zc3h8 [ReMap, DoRothEA confidence D]